A KEGG organism pathway
Organism: Clavibacter nebraskensis (Prokaryotes > Bacteria > Actinomycetota > Clavibacter)
Derived from the reference map by orthology, which does not show that the pathway is active here.

[Reactions]
  1D-myo-Inositol 3-phosphate => myo-Inositol. 1D-myo-Inositol 3-phosphate + H2O <=> myo-Inositol + Orthophosphate (R01187, EC 3.1.3.25). Catalysed by myo-inositol-1(or 4)-monophosphatase: CMN_01874, suhB (CMN_02759).
  Inositol 1-phosphate => myo-Inositol. Inositol 1-phosphate + H2O <=> myo-Inositol + Orthophosphate (R01185, EC 3.1.3.25). Catalysed by myo-inositol-1(or 4)-monophosphatase: CMN_01874, suhB.
  myo-Inositol <=> 2,4,6/3,5-Pentahydroxycyclohexanone. myo-Inositol + NAD+ <=> 2,4,6/3,5-Pentahydroxycyclohexanone + NADH + H+ (R01183, EC 1.1.1.18). Catalysed by myo-inositol 2-dehydrogenase / D-chiro-inositol 1-dehydrogenase: CMN_00116, CMN_00124, CMN_00749.
  2,4,6/3,5-Pentahydroxycyclohexanone <=> 3D-3,5/4-Trihydroxycyclohexane-1,2-dione. 2,4,6/3,5-Pentahydroxycyclohexanone <=> 3D-3,5/4-Trihydroxycyclohexane-1,2-dione + H2O (R02782, EC 4.2.1.44). Catalysed by inosose dehydratase: CMN_00750.
  3D-3,5/4-Trihydroxycyclohexane-1,2-dione => 5-Deoxy-D-glucuronate. 3D-3,5/4-Trihydroxycyclohexane-1,2-dione + H2O <=> 5-Deoxy-D-glucuronate (R08603, EC 3.7.1.22). Catalysed by 3D-(3,5/4)-trihydroxycyclohexane-1,2-dione acylhydrolase (decyclizing): CMN_00733.
  5-Deoxy-D-glucuronate <=> 2-Deoxy-5-keto-D-gluconic acid (R08503, EC 5.3.1.30). Catalysed by 5-deoxy-glucuronate isomerase: CMN_00732.
  2-Deoxy-5-keto-D-gluconic acid => 2-Deoxy-5-keto-D-gluconic acid 6-phosphate. 2-Deoxy-5-keto-D-gluconic acid + ATP <=> 2-Deoxy-5-keto-D-gluconic acid 6-phosphate + ADP (R05661, EC 2.7.1.92). Catalysed by 5-dehydro-2-deoxygluconokinase: CMN_00729.
  3-Oxopropanoate => Acetyl-CoA. 3-Oxopropanoate + CoA + NAD+ <=> Acetyl-CoA + CO2 + NADH + H+ (R00705, EC 1.2.1.18, 1.2.1.27). Catalysed by malonate-semialdehyde dehydrogenase (acetylating) / methylmalonate-semialdehyde dehydrogenase: CMN_00731.
  3-Oxopropanoate => Acetyl-CoA. 3-Oxopropanoate + CoA + NADP+ <=> Acetyl-CoA + CO2 + NADPH + H+ (R00706, EC 1.2.1.18). Catalysed by malonate-semialdehyde dehydrogenase (acetylating) / methylmalonate-semialdehyde dehydrogenase: CMN_00731.
  Glycerone phosphate => D-Glyceraldehyde 3-phosphate. D-Glyceraldehyde 3-phosphate <=> Glycerone phosphate (R01015, EC 5.3.1.1). Catalysed by triosephosphate isomerase (TIM): tpiB (CMN_00741), tpiA (CMN_01722).
  myo-Inositol 4-phosphate => myo-Inositol. myo-Inositol 4-phosphate + H2O <=> myo-Inositol + Orthophosphate (R01186, EC 3.1.3.25). Catalysed by myo-inositol-1(or 4)-monophosphatase: CMN_01874, suhB.
  1D-chiro-Inositol <=> 1-Keto-D-chiro-inositol. 1D-chiro-Inositol + NAD+ <=> 1-Keto-D-chiro-inositol + NADH + H+ (R09951, EC 1.1.1.369). Catalysed by myo-inositol 2-dehydrogenase / D-chiro-inositol 1-dehydrogenase: CMN_00116, CMN_00124, CMN_00749.

Name of this pathway: Inositol phosphate metabolism - Clavibacter nebraskensis
KEGG pathway cmc00562
Class: Metabolism > Carbohydrate metabolism
